Glutathione metabolism in Klebsiella sp 1 1 55
Subsystem of AGORA2 Klebsiella sp 1 1 55, a genome-scale metabolic model of Klebsiella sp 1 1 55, version 2.01. It holds 8 reactions and 14 genes.
Reactions are grouped by the subsystem they have in other AGORA2 strains.

1. (5-Glutamyl)-peptide:amino-acid 5-glutamyltransferase, EC 2.3.2.2
   L-3-Cyanoalanine + L-glutamate + H+ ⇌ gamma-Glutamyl-beta-cyanoalanine + H2O  (cytoplasm)
   Genes: (469608.3.peg.1116 and 469608.3.peg.1117) or 469608.3.peg.3794
   MetaNetX MNXR74185

2. (5-Glutamyl)-peptide:amino-acid 5-glutamyltransferase, EC 2.3.2.2
   L-3-Cyanoalanine + L-glutamate + 2 H+ → gamma-Glutamyl-3-aminopropiononitrile + CO2 + H2O  (cytoplasm)
   Genes: (469608.3.peg.1116 and 469608.3.peg.1117) or 469608.3.peg.3794
   MetaNetX MNXR79647

3. Alanyl Aminopeptidase (Cys-Gly), EC 3.4.11.1, 3.4.11.2, 3.4.11.23, 3.4.13.-, 3.4.13.18
   L-cysteinylglycine + H2O → L-cysteine + Glycine  (cytoplasm)
   Genes: 469608.3.peg.1208 or 469608.3.peg.1954 or 469608.3.peg.1954 or 469608.3.peg.2055 or 469608.3.peg.2146 or 469608.3.peg.3984 or 469608.3.peg.4285 or 469608.3.peg.53
   Rhea 28786; KEGG R00899; MetaNetX MNXR95828

4. Gamma-Glutamylcysteine Synthetase, EC 6.3.2.2
   ATP + L-cysteine + L-glutamate → ADP + gamma-L-Glutamyl-L-cysteine + H+ + phosphate  (cytoplasm)
   Genes: 469608.3.peg.2787
   Rhea 13288; KEGG R00894; MetaNetX MNXR100074

5. Glutathione Synthetase, EC 6.3.2.3
   ATP + gamma-L-Glutamyl-L-cysteine + Glycine → ADP + Reduced glutathione + H+ + phosphate  (cytoplasm)
   Genes: 469608.3.peg.3296
   Rhea 13560; KEGG R00497; MetaNetX MNXR100450

6. Glutathione Peroxidase, EC 1.11.1.9
   2 Reduced glutathione + Hydrogen peroxide → Oxidized glutathione + 2 H2O  (cytoplasm)
   Genes: 469608.3.peg.521
   MetaNetX MNXR2828

7. glutathione disulfide reductase, EC 1.8.1.7
   2 Reduced glutathione + NADP+ ⇌ Oxidized glutathione + H+ + NADPH  (cytoplasm)
   Genes: 469608.3.peg.3727
   MetaNetX MNXR2826

8. Gamma-glutamyltransferase, EC 2.3.2.2
   L-cysteinylglycine + L-glutamate → Reduced glutathione + H2O  (cytoplasm)
   Genes: (469608.3.peg.1116 and 469608.3.peg.1117) or 469608.3.peg.3794
   MetaNetX MNXR31648